Lipid IV(A) biosynthesis in Candidatus Deianiraea vastatrix

Class: Glycolipid biosynthesis. Proteins placed by automatic annotation (unreviewed entries).

Sub-pathway: lipid IV(A) from (3R)-3-hydroxytetradecanoyl-[acyl-carrier-protein] and UDP-N-acetyl-alpha-D-glucosamine
Step 2 of 6: UDP-3-O-acyl-N-acetylglucosamine deacetylase (EC 3.5.1.108). Genes: lpxC (Deia_00321, A0A5B8XCP2)
  a UDP-3-O-[(3R)-3-hydroxyacyl]-N-acetyl-alpha-D-glucosamine + H2O = a UDP-3-O-[(3R)-3-hydroxyacyl]-alpha-D-glucosamine + acetate [RHEA:67816]
Step 6 of 6: tetraacyldisaccharide 4'-kinase (EC 2.7.1.130). Genes: lpxK (Deia_00658, A0A5B8XDZ5)
  a lipid A disaccharide + ATP = a lipid IVA + ADP + H(+) [RHEA:67840]
